L-leucine biosynthesis in Echidnella lutea

Class: Amino-acid biosynthesis. Proteins placed by automatic annotation (unreviewed entries).

Sub-pathway: L-leucine from 3-methyl-2-oxobutanoate
Step 2 of 4: 3-isopropylmalate dehydratase (EC 4.2.1.33). Genes: SAMN05421640_1900 (A0A239J0B0), SAMN05421640_1899 (A0A239J1Z9)
  (2R,3S)-3-isopropylmalate = (2S)-2-isopropylmalate [RHEA:32287]
Step 3 of 4: 3-isopropylmalate dehydrogenase (EC 1.1.1.85). Genes: SAMN05421640_1898 (A0A239J064)
  (2R,3S)-3-isopropylmalate + NAD(+) = 4-methyl-2-oxopentanoate + CO2 + NADH [RHEA:32271]
Step 4 of 4: branched-chain-amino-acid transaminase (EC 2.6.1.42). Genes: SAMN05421640_1801 (A0A239ITA1)
  L-isoleucine + 2-oxoglutarate = (S)-3-methyl-2-oxopentanoate + L-glutamate [RHEA:24801]
  L-valine + 2-oxoglutarate = 3-methyl-2-oxobutanoate + L-glutamate [RHEA:24813]
  L-leucine + 2-oxoglutarate = 4-methyl-2-oxopentanoate + L-glutamate [RHEA:18321]
